# Toluene degradation - Methanosarcina siciliae C2J
KEGG pathway msj00623
Organism: Methanosarcina siciliae C2J (Prokaryotes > Archaea > Methanobacteriota > Methanosarcina)
Projected from a reference pathway through KEGG orthologs, so not all of it need apply to this organism.
Class: Metabolism > Xenobiotics biodegradation and metabolism

Reactions:
- 3-Chloro-2-methyldienelactone => 3-Chloro-2-methylmaleylacetate. 3-Chloro-2-methyldienelactone + H2O <=> 3-Chloro-2-methylmaleylacetate (R09220, EC 3.1.1.45). Catalysed by carboxymethylenebutenolidase: MSSAC_2326.
- 2-Chloro-5-methyl-cis-dienelactone => 2-Chloro-5-methylmaleylacetate. 2-Chloro-5-methyl-cis-dienelactone + H2O <=> 2-Chloro-5-methylmaleylacetate (R09222, EC 3.1.1.45). Catalysed by carboxymethylenebutenolidase: MSSAC_2326.
